CTP biosynthesis via de novo pathway in Vagococcus carniphilus

Class: Pyrimidine metabolism. Proteins placed by automatic annotation (unreviewed entries).

Sub-pathway: UDP from UMP (UMPK route)
Step 1 of 1: UMP kinase (EC 2.7.4.22). Genes: pyrH (CBF28_02345, A0A430B7Z5)
  UMP + ATP = UDP + ADP [RHEA:24400]

Sub-pathway: CTP from UDP
Step 2 of 2: CTP synthase (glutamine hydrolyzing) (EC 6.3.4.2). Genes: pyrG (CBF28_13430, A0A430AR18)
  UTP + L-glutamine + ATP + H2O = CTP + L-glutamate + ADP + phosphate + 2 H(+) [RHEA:26426]
  L-glutamine + H2O = L-glutamate + NH4(+) [RHEA:15889]
  UTP + NH4(+) + ATP = CTP + ADP + phosphate + 2 H(+) [RHEA:16597]
